Oxidoreductases: acting on iron-sulfur proteins as donors (EC 1.18) in the metabolic network seed_Seed208964_1 of Pseudomonas aeruginosa (strain ATCC 15692 / DSM 22644 / CIP 104116 / JCM 14847 / LMG 12228 / 1C / PRS 101 / PAO1)

- Ferredoxin:NADP+ oxidoreductase (rxn05937): NADP(+) + a reduced ferredoxin [iron-sulfur] cluster <=> NADPH + an oxidized ferredoxin [iron-sulfur] cluster [cytoplasm]. Genes: peg.4615 or peg.3397. EC 1.18.1.2
